Fatty acid activation in Legionella gratiana Lyon 8420412
Subsystem of EMBL GEMs Legionella gratiana Lyon 8420412, a genome-scale metabolic model of Legionella gratiana Lyon 8420412. It holds 5 reactions and 3 genes.
The model file names no subsystems; reactions are grouped by the subsystem or pathway that their identifiers have in BiGG, VMH, KEGG or MetaCyc, so a group may be only a fragment of its pathway.

- ATP + Coenzyme A + Hexadecanoate (n-C16:0) -> AMP + Palmitoyl-CoA (n-C16:0CoA) + Diphosphate in the cytosol. Fatty acid  CoA ligase  hexadecanoate (EC 6.2.1.3), encoded by WP_058498683.1 or WP_058499331.1 or WP_083502919.1.
- ATP + Coenzyme A + Hexadecenoate (n-C16:1) -> AMP + Hexadecenoyl-CoA (n-C16:1CoA) + Diphosphate in the cytosol. Fatty acid  CoA ligase  hexadecenoate, encoded by WP_058498683.1 or WP_058499331.1 or WP_083502919.1.
- ATP + Coenzyme A + Octadecanoate (n-C18:0) -> AMP + Diphosphate + Stearoyl-CoA (n-C18:0CoA) in the cytosol. Fatty acid  CoA ligase  octadecanoate (EC 6.2.1.3), encoded by WP_058498683.1 or WP_058499331.1.
- ATP + Coenzyme A + Octadecenoate (n-C18:1) -> AMP + Octadecenoyl-CoA (n-C18:1CoA) + Diphosphate in the cytosol. Fatty acid  CoA ligase  octadecenoate, encoded by WP_058498683.1 or WP_058499331.1 or WP_083502919.1.
- ATP + Coenzyme A + Octanoate (n-C8:0) -> AMP + Octanoyl-CoA (n-C8:0CoA) + Diphosphate in the cytosol. Fatty-acid--CoA ligase (octanoate) (EC 6.2.1.3), encoded by WP_058498683.1 or WP_058499331.1.

Genes: WP_058498683.1, WP_058499331.1, WP_083502919.1